MapMan bin: Lipid metabolism > lipid degradation > triacylglycerol lipase activities > diacyl-/triacylglycerol lipase activities > lipase (LIP)
Species: Triticum aestivum
Database: MapMan bin assignment (PLAZA 5.0)
Identifier: 5.7.1.2.2
Parent bin: Lipid metabolism > lipid degradation > triacylglycerol lipase activities > diacyl-/triacylglycerol lipase activities

Genes assigned to this bin (15):
LOC123150527, LOC123157515, LOC123120612, LOC123185381, LOC123148319, LOC123103276, LOC123160160, LOC123167564, LOC123148317, LOC123157516, LOC123049292, LOC123168336, LOC123169980, LOC123045179, LOC123111466
